One subsystem of EMBL GEMs Bacillus lentus NBRC 16444, a genome-scale metabolic model of Bacillus lentus NBRC 16444: 3 reactions and 3 genes.
The model file names no subsystems; reactions are grouped by the subsystem or pathway that their identifiers have in BiGG, VMH, KEGG or MetaCyc, so a group may be only a fragment of its pathway.

- L-Alanine + H2O + Nicotinamide adenine dinucleotide → H+ + Nicotinamide adenine dinucleotide - reduced + Ammonium + Pyruvate in the cytosol. L-alanine dehydrogenase (EC 1.4.1.1), encoded by WP_066136900.1 or WP_066140351.1.
- Glyceraldehyde 3-phosphate + L-Glutamine + Alpha-D-Ribose 5-phosphate → L-Glutamate + H+ + 3 H2O + Phosphate + Pyridoxal 5'-phosphate in the cytosol. Pyridoxal-5-phosphate synthase, no gene assigned.
- N2-Acetyl-L-ornithine + L-Glutamate ⇌ N-Acetyl-L-glutamate + Ornithine in the cytosol. Ornithine transacetylase (EC 2.3.1.35), encoded by WP_066140673.1.

Genes: WP_066136900.1, WP_066140351.1, WP_066140673.1

Subsystem: Amino Acid Metabolism